Pathway: O-Antigen repeat unit biosynthesis - Brenneria nigrifluens
KEGG pathway bng00542
Organism: Brenneria nigrifluens (Prokaryotes > Bacteria > Enterobacteria > Brenneria)
Genes are placed on KEGG's reference pathway by orthology. The organism may not use every step.
Class: Metabolism > Glycan biosynthesis and metabolism

O-antigen is a repetitive glycan polymer synthesized as the most variable part in the lipopolysaccharide (LPS) biosynthesis (map00541). Structural diversity of O-antigen repeat units results from genetic diversity as summarized here for completely sequenced Escherichia coli genomes, many of which are for pathogenic strains.

Genes:
wecA (EH206_15275): undecaprenyl-phosphate alpha-N-acetylglucosaminyl 1-phosphate transferase [K02851; EC 2.7.8.33, 2.7.8.35]
EH206_01290: UDP-N-acetylglucosamine--undecaprenyl-phosphate N-acetylglucosaminephosphotransferase [K02851; EC 2.7.8.33, 2.7.8.35]
